Cysteine and methionine metabolism - Proteiniclasticum sp. QWL-01
KEGG pathway proq00270
Organism: Proteiniclasticum sp. QWL-01 (Prokaryotes > Bacteria > Clostridia > Proteiniclasticum)
The steps and any description are KEGG's general ones. This genome's genes are matched to them by orthology.
Only part of this genome's gene assignments is listed here.
Class: Metabolism > Amino acid metabolism

Cysteine and methionine are sulfur-containing amino acids. Cysteine is synthesized from serine through different pathways in different organism groups. In bacteria and plants, cysteine is converted from serine (via acetylserine) by transfer of hydrogen sulfide. In animals, methionine-derived homocysteine is used as sulfur source and its condensation product with serine (cystathionine) is converted to cysteine. Cysteine is metabolized to pyruvate in multiple routes. Methionine is an essential amino acid, which animals cannot synthesize. In bacteria and plants, methionine is synthesized from aspartate. S-Adenosylmethionine (SAM), synthesized from methionine and ATP, is a methyl group donor in many important transfer reactions including DNA methylation for regulation of gene expression. SAM may also be used to regenerate methionine in the methionine salvage pathway.

Cysteine biosynthesis, serine => cysteine (module M00021, complete in this genome):
Step 1: L-Serine <=> O-Acetyl-L-serine. L-Serine + Acetyl-CoA <=> O-Acetyl-L-serine + CoA (R00586, EC 2.3.1.30). Catalysed by serine O-acetyltransferase: cysE (P6M73_02550).
Step 2: O-Acetyl-L-serine + Hydrogen sulfide => L-Cysteine. O-Acetyl-L-serine + Hydrogen sulfide <=> L-Cysteine + Acetate (R00897, EC 2.5.1.47). Catalysed by cysteine synthase: cysK (P6M73_02545).

Further reactions:
* L-Methionine => S-Adenosyl-L-methionine. Orthophosphate + Diphosphate + S-Adenosyl-L-methionine <=> ATP + L-Methionine + H2O (R00177, EC 2.5.1.6). Catalysed by S-adenosylmethionine synthetase: metK (P6M73_04715), metK (P6M73_06480).
* S-Methyl-5-thio-D-ribose 1-phosphate <=> S-Methyl-5-thio-D-ribulose 1-phosphate (R04420, EC 5.3.1.23). Catalysed by methylthioribose-1-phosphate isomerase: P6M73_14245.
* 4-Phospho-L-aspartate => L-Aspartate 4-semialdehyde. L-Aspartate 4-semialdehyde + Orthophosphate + NADP+ <=> 4-Phospho-L-aspartate + NADPH + H+ (R02291, EC 1.2.1.11). Catalysed by aspartate-semialdehyde dehydrogenase: P6M73_03845.
* L-Homoserine => O-Phospho-L-homoserine. ATP + L-Homoserine <=> ADP + O-Phospho-L-homoserine (R01771, EC 2.7.1.39). Catalysed by homoserine kinase: P6M73_14725.
* 3-Sulfino-L-alanine => 3-Sulfinylpyruvate. 3-Sulfino-L-alanine + 2-Oxoglutarate <=> 3-Sulfinylpyruvate + L-Glutamate (R02619, EC 2.6.1.1). Catalysed by aspartate aminotransferase: P6M73_14585; aspartate aminotransferase: P6M73_13805.
* Mercaptopyruvate => Pyruvate. Mercaptopyruvate + Thioredoxin <=> Hydrogen sulfide + Pyruvate + Thioredoxin disulfide (R03105, EC 2.8.1.2). Catalysed by thiosulfate/3-mercaptopyruvate sulfurtransferase: P6M73_09820.
* L-Cysteine <=> Mercaptopyruvate. L-Cysteine + 2-Oxoglutarate <=> Mercaptopyruvate + Glutamate (R00896, EC 2.6.1.1). Catalysed by aspartate aminotransferase: P6M73_14585; aspartate aminotransferase: P6M73_13805.
* L-Cysteate <=> 3-Sulfopyruvate. L-Cysteate + 2-Oxoglutarate <=> 3-Sulfopyruvate + L-Glutamate (R02433, EC 2.6.1.1). Catalysed by aspartate aminotransferase: P6M73_14585; aspartate aminotransferase: P6M73_13805.
* L-Serine => Dehydroalanine. L-Serine <=> Dehydroalanine + H2O (R00590, EC 4.3.1.17). Catalysed by L-serine dehydratase: sdaAB (P6M73_05490), sdaAA (P6M73_05495).
* O-Phospho-L-serine <=> 3-Phosphonooxypyruvate. O-Phospho-L-serine + 2-Oxoglutarate <=> 3-Phosphonooxypyruvate + L-Glutamate (R04173, EC 2.6.1.52). Catalysed by phosphoserine aminotransferase: serC (P6M73_01200).
* O-Phospho-L-serine => L-Cysteine. O-Phospho-L-serine + Hydrogen sulfide <=> L-Cysteine + Orthophosphate (R07274, EC 2.5.1.47). Catalysed by cysteine synthase: cysK.

Modules complete in this genome:
* Cysteine biosynthesis, serine => cysteine (M00021)
